Glyoxylate cycle in Halopseudomonas yangmingensis

Class: Carbohydrate metabolism. Proteins placed by automatic annotation (unreviewed entries).

Sub-pathway: (S)-malate from isocitrate
Step 2 of 2: malate synthase (EC 2.3.3.9). Genes: glcB (SAMN05216217_11469, A0A1I4TID4)
  glyoxylate + acetyl-CoA + H2O = (S)-malate + CoA + H(+) [RHEA:18181]
